One subsystem of AGORA2 Prevotella bivia DSM 20514, a genome-scale metabolic model of Prevotella bivia DSM 20514, version 2.01: 12 reactions and 11 genes.
Reactions are grouped by the subsystem they have in other AGORA2 strains.

reaction | equation | compartment | EC | gene rule | PMID
adenylsuccinate lyase | N6-(1,2-Dicarboxyethyl)-AMP <-> AMP + Fumarate | cytoplasm | 4.3.2.2 | 868129.3.peg.1840 | -
adenylosuccinate lyase | (S)-2-[5-Amino-1-(5-phospho-D-ribosyl)imidazole-4-carboxamido]succinate <-> 5-Amino-1-(5-Phospho-D-ribosyl)imidazole-4-carboxamide + Fumarate | cytoplasm | 4.3.2.2 | 868129.3.peg.1840 | -
Phosphoribosylaminoimidazolecarboxamide Formyltransferase | 10-Formyltetrahydrofolate + 5-Amino-1-(5-Phospho-D-ribosyl)imidazole-4-carboxamide <-> 5-Formamido-1-(5-phospho-D-ribosyl)imidazole-4-carboxamide + 5,6,7,8-Tetrahydrofolate | cytoplasm | 2.1.2.3 | 868129.3.1461_12.peg or 868129.3.822_12.peg | -
IMP Cyclohydrolase | Water + IMP <-> 5-Formamido-1-(5-phospho-D-ribosyl)imidazole-4-carboxamide | cytoplasm | 2.1.2.3, 3.5.4.10 | 868129.3.822_12.peg | -
Glutamine Phosphoribosyldiphosphate Amidotransferase | L-glutamine + Water + 5-Phospho-alpha-D-ribose 1-diphosphate -> L-glutamate + Diphosphate + 5-Phospho-beta-D-ribosylamine | cytoplasm | 2.4.2.14 | 868129.3.2172.peg | -
phosphoribosylglycinamide synthetase | ATP + Glycine + 5-Phospho-beta-D-ribosylamine -> ADP + N1-(5-Phospho-D-ribosyl)glycinamide + proton + hydrogenphosphate | cytoplasm | 6.3.4.13 | 868129.3.277.peg | -
phosphoribosylglycinamide formyltransferase, irreversible | 10-Formyltetrahydrofolate + N1-(5-Phospho-D-ribosyl)glycinamide -> N2-Formyl-N1-(5-phospho-D-ribosyl)glycinamide + proton + 5,6,7,8-Tetrahydrofolate | cytoplasm | 2.1.2.2 | 868129.3.2097_4.peg | -
Phosphoribosylformylglycinamidine Synthase | ATP + N2-Formyl-N1-(5-phospho-D-ribosyl)glycinamide + L-glutamine + Water -> ADP + 2-(Formamido)-N1-(5-phospho-D-ribosyl)acetamidine + L-glutamate + proton + hydrogenphosphate | cytoplasm | 6.3.5.3 | 868129.3.1377_5_6.peg or 868129.3.1377_5_6.peg | -
phosphoribosylaminoimidazole synthase | ATP + 2-(Formamido)-N1-(5-phospho-D-ribosyl)acetamidine -> ADP + 5-amino-1-(5-phospho-D-ribosyl)imidazole + 2 proton + hydrogenphosphate | cytoplasm | 6.3.3.1 | 868129.3.2142_8.peg | -
Phosphoribosylaminoimidazole carboxylase | 5-amino-1-(5-phospho-D-ribosyl)imidazole + ATP + Bicarbonate -> 5-amino-1-(5-phospho-D-ribosyl)imidazole-4-carboxylate + ADP + proton + hydrogenphosphate | cytoplasm | 4.1.1.21 | 868129.3.1147_22.peg | -
phosphoribosylaminoimidazolesuccinocarboxamide synthase | 5-amino-1-(5-phospho-D-ribosyl)imidazole-4-carboxylate + L-aspartate + ATP -> (S)-2-[5-Amino-1-(5-phospho-D-ribosyl)imidazole-4-carboxamido]succinate + ADP + proton + hydrogenphosphate | cytoplasm | 6.3.2.6 | 868129.3.2145_10.peg | -
GAR transformylase-T | ATP + Formate + N1-(5-Phospho-D-ribosyl)glycinamide -> ADP + N2-Formyl-N1-(5-phospho-D-ribosyl)glycinamide + proton + hydrogenphosphate | cytoplasm | 2.1.2.- | g.27853.CDS.2141 | -

Subsystem: Purine synthesis